A KEGG organism pathway
Organism: Ferrovibrio terrae (Prokaryotes > Bacteria > Alphaproteobacteria > Ferrovibrio)
Derived from the reference map by orthology, which does not show that the pathway is active here.

## Reaction sequence 1
1. Phosphatidate => CDP-diacylglycerol. CTP + Phosphatidate <=> Diphosphate + CDP-diacylglycerol (R01799, EC 2.7.7.41). Catalysed by phosphatidate cytidylyltransferase: FNB15_17570.
2. CDP-diacylglycerol => Phosphatidylserine. CDP-diacylglycerol + L-Serine <=> CMP + Phosphatidylserine (R01800, EC 2.7.8.8). Catalysed by CDP-diacylglycerol---serine O-phosphatidyltransferase: pssA (FNB15_05495).
3. Phosphatidylserine => Phosphatidylethanolamine. Phosphatidylserine <=> Phosphatidylethanolamine + CO2 (R02055, EC 4.1.1.65). Catalysed by phosphatidylserine decarboxylase: FNB15_05500.

## Further reactions
  Phosphatidylcholine => Phosphatidate. Phosphatidylcholine + H2O <=> Phosphatidate + Choline (R01310, EC 3.1.4.4). Catalysed by phospholipase D1/2: FNB15_06235.
  1,2-Diacyl-sn-glycerol => Phosphatidate. ATP + 1,2-Diacyl-sn-glycerol <=> ADP + Phosphatidate (R02240, EC 2.7.1.107). Catalysed by diacylglycerol kinase (ATP): FNB15_05670.
  sn-Glycero-3-phosphocholine => sn-Glycerol 3-phosphate + Choline. sn-Glycero-3-phosphocholine + H2O <=> Choline + sn-Glycerol 3-phosphate (R01030, EC 3.1.4.46). Catalysed by glycerophosphoryl diester phosphodiesterase: FNB15_15740.
  sn-Glycerol 3-phosphate <=> Glycerone phosphate. sn-Glycerol 3-phosphate + NAD+ <=> Glycerone phosphate + NADH + H+ (R00842, EC 1.1.1.94). Catalysed by glycerol-3-phosphate dehydrogenase (NAD(P)+): FNB15_05920.
  1-Acyl-sn-glycerol 3-phosphate => Phosphatidate. Phosphatidate + CoA <=> 1-Acyl-sn-glycerol 3-phosphate + Acyl-CoA (R02241, EC 2.3.1.51). Catalysed by 1-acyl-sn-glycerol-3-phosphate acyltransferase: FNB15_03760.
  sn-Glycerol 3-phosphate <=> Glycerone phosphate. sn-Glycerol 3-phosphate + NADP+ <=> Glycerone phosphate + NADPH + H+ (R00844, EC 1.1.1.94). Catalysed by glycerol-3-phosphate dehydrogenase (NAD(P)+): FNB15_05920.
  sn-Glycerol 3-phosphate <=> Glycerone phosphate. sn-Glycerol 3-phosphate + FAD <=> Glycerone phosphate + FADH2 (R00848, EC 1.1.5.3). Catalysed by glycerol-3-phosphate dehydrogenase subunit C: FNB15_07660.
  sn-Glycerol 3-phosphate => 1-Acyl-sn-glycerol 3-phosphate. Acyl phosphate + sn-Glycerol 3-phosphate <=> 1-Acyl-sn-glycerol 3-phosphate + Orthophosphate (R12241, EC 2.3.1.275). Catalysed by acyl phosphate:glycerol-3-phosphate acyltransferase: plsY (FNB15_16815).
  Phosphatidylethanolamine => Phosphatidate. Phosphatidylethanolamine + H2O <=> Ethanolamine + Phosphatidate (R02051, EC 3.1.4.4). Catalysed by phospholipase D1/2: FNB15_06235.
  sn-Glycero-3-phosphoethanolamine => Ethanolamine + sn-Glycerol 3-phosphate. sn-Glycero-3-phosphoethanolamine + H2O <=> Ethanolamine + sn-Glycerol 3-phosphate (R01470, EC 3.1.4.46). Catalysed by glycerophosphoryl diester phosphodiesterase: FNB15_15740.
  CDP-diacylglycerol => Phosphatidylglycerophosphate. CDP-diacylglycerol + sn-Glycerol 3-phosphate <=> CMP + Phosphatidylglycerophosphate (R01801, EC 2.7.8.5). Catalysed by CDP-diacylglycerol---glycerol-3-phosphate 3-phosphatidyltransferase: pgsA (FNB15_12995).
  Phosphatidylglycerophosphate => Phosphatidylglycerol. Phosphatidylglycerophosphate + H2O <=> Phosphatidylglycerol + Orthophosphate (R02029, EC 3.1.3.27). Catalysed by phosphatidylglycerophosphatase A: FNB15_14985.

The pathway described above: Glycerophospholipid metabolism - Ferrovibrio terrae
KEGG pathway fer00564
Class: Metabolism > Lipid metabolism

## Modules complete in this genome
  Phosphatidylethanolamine (PE) biosynthesis, PA => PS => PE (M00093)
